A KEGG organism pathway
Organism: Klebsiella pneumoniae subsp. pneumoniae KPNIH30 (Prokaryotes > Bacteria > Enterobacteria > Klebsiella)
Derived from the reference map by orthology, which does not show that the pathway is active here.

Reaction sequence 1 (genes listed for only part of it)
(1) L-Glutamate => 4-Aminobutanoate. Reaction R00261. No gene is listed for this step.
(2) 4-Aminobutanoate <=> Succinate semialdehyde. 4-Aminobutanoate + 2-Oxoglutarate <=> Succinate semialdehyde + L-Glutamate (R01648, EC 2.6.1.19). Catalysed by 4-aminobutyrate aminotransferase: KPNIH30_25110; 4-aminobutyrate aminotransferase / (S)-3-amino-2-methylpropionate transaminase / 5-aminovalerate transaminase: KPNIH30_05180.
(3) Succinate semialdehyde => Succinate. Succinate semialdehyde + NAD+ + H2O <=> Succinate + NADH + H+ (R00713, EC 1.2.1.16, 1.2.1.24). Catalysed by succinate-semialdehyde dehydrogenase / glutarate-semialdehyde dehydrogenase: KPNIH30_03335, gabD (KPNIH30_05185), gabD (KPNIH30_09955); succinate-semialdehyde dehydrogenase: KPNIH30_13260. Alternatively: Succinate semialdehyde + NADP+ + H2O <=> Succinate + NADPH + H+ (R00714, EC 1.2.1.16, 1.2.1.79). Catalysed by succinate-semialdehyde dehydrogenase / glutarate-semialdehyde dehydrogenase: KPNIH30_03335, gabD; succinate-semialdehyde dehydrogenase: KPNIH30_13260.

Further reactions
  Acetyl-CoA <=> Acetoacetyl-CoA. 2 Acetyl-CoA <=> CoA + Acetoacetyl-CoA (R00238, EC 2.3.1.9). Catalysed by acetyl-CoA C-acetyltransferase: KPNIH30_13580, KPNIH30_15450, KPNIH30_21805.
  Acetoacetate <=> (R)-3-Hydroxybutanoate. (R)-3-Hydroxybutanoate + NAD+ <=> Acetoacetate + NADH + H+ (R01361, EC 1.1.1.30). Catalysed by 3-hydroxybutyrate dehydrogenase: KPNIH30_15465.
  Acetoacetate <=> Acetoacetyl-CoA. Succinyl-CoA + Acetoacetate <=> Succinate + Acetoacetyl-CoA (R00410, EC 2.8.3.5). Catalysed by 3-oxoacid CoA-transferase subunit A: KPNIH30_15440; 3-oxoacid CoA-transferase subunit B: KPNIH30_15445.
  Succinate <=> Fumarate. Quinone + Succinate <=> Hydroquinone + Fumarate (R02164, EC 1.3.5.1). Catalysed by succinate dehydrogenase flavoprotein subunit: sdhA (KPNIH30_08060); succinate dehydrogenase iron-sulfur subunit: sdhB (KPNIH30_08065); succinate dehydrogenase cytochrome b subunit: sdhC (KPNIH30_08050); succinate dehydrogenase membrane anchor subunit: sdhD (KPNIH30_08055); succinate dehydrogenase flavoprotein subunit: KPNIH30_02185; succinate dehydrogenase iron-sulfur subunit: KPNIH30_02180; succinate dehydrogenase subunit C: KPNIH30_02175; succinate dehydrogenase subunit D: KPNIH30_02170.
  (R)-Malate <=> Pyruvate. (R)-Malate + NAD+ <=> Pyruvate + CO2 + NADH + H+ (R00215, EC 1.1.1.83). Catalysed by tartrate dehydrogenase/decarboxylase / D-malate dehydrogenase: KPNIH30_09970, KPNIH30_11250.
  Pyruvate => Acetyl-CoA. Acetyl-CoA + Formate <=> CoA + Pyruvate (R00212, EC 2.3.1.54). Catalysed by formate C-acetyltransferase: KPNIH30_09325, KPNIH30_16735.
  Pyruvate => (S)-2-Acetolactate. (S)-2-Acetolactate + CO2 <=> 2 Pyruvate (R00226, EC 2.2.1.6). Catalysed by acetolactate synthase I/II/III large subunit: KPNIH30_00625, KPNIH30_04255, KPNIH30_15480, KPNIH30_20910, KPNIH30_22290, KPNIH30_26430; acetolactate synthase I/III small subunit: ilvH (KPNIH30_04260), KPNIH30_26425; acetolactate synthase II small subunit: ilvM (KPNIH30_00630).
  (S)-2-Acetolactate => (R)-Acetoin. (S)-2-Acetolactate <=> (R)-Acetoin + CO2 (R02948, EC 4.1.1.5). Catalysed by acetolactate decarboxylase: KPNIH30_15475.
  (R)-Acetoin <=> (R,R)-Butane-2,3-diol. (R,R)-Butane-2,3-diol + NAD+ <=> (R)-Acetoin + NADH + H+ (R02946, EC 1.1.1.4). Catalysed by meso-butanediol dehydrogenase / (S,S)-butanediol dehydrogenase / diacetyl reductase: KPNIH30_07335, KPNIH30_15485.
  Diacetyl => (R)-Acetoin. (R)-Acetoin + NAD+ <=> Diacetyl + NADH + H+ (R02855, EC 1.1.1.303). Catalysed by meso-butanediol dehydrogenase / (S,S)-butanediol dehydrogenase / diacetyl reductase: KPNIH30_07335, KPNIH30_15485.
  Diacetyl => (S)-Acetoin. Diacetyl + NADH + H+ <=> (S)-Acetoin + NAD+ (R09078, EC 1.1.1.304). Catalysed by meso-butanediol dehydrogenase / (S,S)-butanediol dehydrogenase / diacetyl reductase: KPNIH30_07335, KPNIH30_15485.
  (S)-Acetoin <=> (S,S)-Butane-2,3-diol. (S,S)-Butane-2,3-diol + NAD+ <=> (S)-Acetoin + NADH + H+ (R03707, EC 1.1.1.76). Catalysed by meso-butanediol dehydrogenase / (S,S)-butanediol dehydrogenase / diacetyl reductase: KPNIH30_07335, KPNIH30_15485.
  Pyruvate => Acetyl-CoA. 2 Reduced ferredoxin + Acetyl-CoA + CO2 + 2 H+ <=> 2 Oxidized ferredoxin + Pyruvate + CoA (R01196, EC 1.2.7.1). Catalysed by pyruvate-ferredoxin/flavodoxin oxidoreductase: KPNIH30_12245.
  Butanal => Butanoyl-CoA. Butanal + CoA + NAD+ <=> Butanoyl-CoA + NADH + H+ (R01172, EC 1.2.1.10). Catalysed by acetaldehyde dehydrogenase / alcohol dehydrogenase: KPNIH30_16240; acetaldehyde dehydrogenase: KPNIH30_15785.
  Crotonoyl-CoA <=> (S)-3-Hydroxybutanoyl-CoA. (S)-3-Hydroxybutanoyl-CoA <=> Crotonoyl-CoA + H2O (R03026, EC 4.2.1.17). Catalysed by enoyl-CoA hydratase: KPNIH30_12340; 3-hydroxyacyl-CoA dehydrogenase / enoyl-CoA hydratase / 3-hydroxybutyryl-CoA epimerase: fadJ (KPNIH30_19150); 3-hydroxyacyl-CoA dehydrogenase / enoyl-CoA hydratase / 3-hydroxybutyryl-CoA epimerase / enoyl-CoA isomerase: fadB (KPNIH30_01010).
  (S)-3-Hydroxybutanoyl-CoA <=> Acetoacetyl-CoA. (S)-3-Hydroxybutanoyl-CoA + NAD+ <=> Acetoacetyl-CoA + NADH + H+ (R01975, EC 1.1.1.35). Catalysed by 3-hydroxyacyl-CoA dehydrogenase / enoyl-CoA hydratase / 3-hydroxybutyryl-CoA epimerase: fadJ; 3-hydroxyacyl-CoA dehydrogenase / enoyl-CoA hydratase / 3-hydroxybutyryl-CoA epimerase / enoyl-CoA isomerase: fadB.
  (S)-3-Hydroxybutanoyl-CoA <=> Acetoacetyl-CoA. (S)-3-Hydroxybutanoyl-CoA + NADP+ <=> Acetoacetyl-CoA + NADPH + H+ (R01976, EC 1.1.1.157). Catalysed by 3-hydroxybutyryl-CoA dehydrogenase: KPNIH30_12350, KPNIH30_15455.
  (S)-3-Hydroxybutanoyl-CoA <=> (R)-3-Hydroxybutanoyl-CoA (R03276, EC 5.1.2.3). Catalysed by 3-hydroxyacyl-CoA dehydrogenase / enoyl-CoA hydratase / 3-hydroxybutyryl-CoA epimerase: fadJ; 3-hydroxyacyl-CoA dehydrogenase / enoyl-CoA hydratase / 3-hydroxybutyryl-CoA epimerase / enoyl-CoA isomerase: fadB.
  Glutaconyl-1-CoA => Crotonoyl-CoA. Glutaconyl-1-CoA <=> Crotonoyl-CoA + CO2 (R03028, EC 1.3.8.6, 7.2.4.5). Catalysed by carboxybiotin decarboxylase: KPNIH30_03965.
  meso-2,3-Butanediol <=> (R)-Acetoin. meso-2,3-Butanediol + NAD+ <=> (R)-Acetoin + NADH + H+ (R10505, EC 1.1.1.-). Catalysed by meso-butanediol dehydrogenase / (S,S)-butanediol dehydrogenase / diacetyl reductase: KPNIH30_07335, KPNIH30_15485.

Compounds on the reference map, across all species
Pyruvate; Acetyl-CoA; L-Glutamate; 2-Oxoglutarate; Succinate; Succinyl-CoA; Fumarate; Methanol; Butanoyl-CoA; Acetoacetate; Acetone; Succinate semialdehyde; Butanoic acid; Acetoacetyl-CoA; 4-Aminobutanoate; (S)-3-Hydroxy-3-methylglutaryl-CoA; (R)-Malate; Diacetyl; (R)-Acetoin; Crotonoyl-CoA; 4-Hydroxybutanoic acid; (R)-3-Hydroxybutanoate; (S)-3-Hydroxybutanoyl-CoA; Maleic acid; Butanal; (S)-Acetoin; Propan-2-ol; Vinylacetyl-CoA; Glutaconyl-1-CoA; Butanoylphosphate; 2-Hydroxyglutarate; (R,R)-Butane-2,3-diol; (S,S)-Butane-2,3-diol; 2-Hydroxyglutaryl-CoA; (R)-3-Hydroxybutanoyl-CoA; (R)-3-((R)-3-Hydroxybutanoyloxy)butanoate; (S)-2-Acetolactate; 1-Butanol; Poly-beta-hydroxybutyrate; 3-Butynoate; 3-Butyn-1-al; 3-Butyn-1-ol; 4-Hydroxybutyryl-CoA; Methyl acetate; meso-2,3-Butanediol; Propane; Butane

This pathway is Butanoate metabolism - Klebsiella pneumoniae subsp. pneumoniae KPNIH30.
KEGG pathway kpw00650
Class: Metabolism > Carbohydrate metabolism

Related pathways
  Glycolysis / Gluconeogenesis; Citrate cycle (TCA cycle); Alanine, aspartate and glutamate metabolism; Arginine and proline metabolism; Pyruvate metabolism; Vitamin B6 metabolism
